A KEGG organism pathway
Organism: Kaistella daneshvariae (Prokaryotes > Bacteria > Bacteroidota > Kaistella)
Derived from the reference map by orthology, which does not show that the pathway is active here.
Only part of this genome's gene assignments is listed here.

[Interactions and regulation (reference wiring, genes placed by orthology)]
- EIB71_06095 [MMAB] activates Cob(II)alamin by binding.
- Cobamide coenzyme activates EIB71_05070 [MUT]/EIB71_11200 [MUT].
- Cobamide coenzyme binds meaB.
- meaB binds EIB71_05070 [MUT]/EIB71_11200 [MUT].

[Genes]
- EIB71_06095: cob(I)yrinic acid a,c-diamide adenosyltransferase [K00798; EC 2.5.1.17]
- EIB71_05070: methylmalonyl-CoA mutase [K01847; EC 5.4.99.2]
- EIB71_11200: methylmalonyl-CoA mutase [K01847; EC 5.4.99.2]
- meaB (EIB71_05315): GTPase [K07588; EC 3.6.5.-]

This pathway is Cobalamin transport and metabolism - Kaistella daneshvariae.
KEGG pathway kda04980
Class: Organismal Systems > Digestive system
